D-malate degradation

Organism: Rhodobacter sphaeroides 2.4.1
Source: GCF_000012905Cyc 28.1 (computationally predicted pathway/genome database)

Identifier: PWY0-1465
Pathway class: Carboxylic Acid Degradation
Evidence: computational

Steps:
1. (R)-malate + NAD+ => pyruvate + NADH + CO2 (EC 1.1.1.83; 1.1.1.83-RXN)
   enzyme: putative Isocitrate/isopropylmalate dehydrogenase / tartrate dehydrogenase ttuC, encoded by RSP_3388
   enzyme: tartrate dehydrogenase, encoded by RSP_4031
   enzyme: Isocitrate/isopropylmalate dehydrogenase / tartrate dehydrogenase, encoded by RSP_3389

Genes (3): RSP_3388, RSP_4031, RSP_3389
